A KEGG organism pathway
Organism: Agrobacterium tumefaciens H13-3 (Prokaryotes > Bacteria > Alphaproteobacteria > Agrobacterium)
The steps and any description are KEGG's general ones. This genome's genes are matched to them by orthology.

Interactions and regulation (reference wiring, genes placed by orthology)
* Key: -> activation, -| inhibition, => induced expression, =| repressed expression, --- binding, -+- dissociation, ..> indirect effect, -/- lost interaction, ... state change.
* Orthophosphate is linked to phoR (relation type not given)
* phoR -> phoB/AGROH133_14695 [phoB] (phosphorylation)
* Potassium cation is linked to envZ (relation type not given)
* envZ -> petR (phosphorylation)
* Potassium cation -> AGROH133_12176 [kdpD]
* AGROH133_12176 [kdpD] -> AGROH133_12175 [kdpE] (phosphorylation)
* AGROH133_12175 [kdpE] => AGROH133_12191 [kdpA]; AGROH133_12183 [kdpB]; AGROH133_12180 [kdpC]
* tctE -> tctD (phosphorylation)
* tctD => AGROH133_02979 [tctA]/AGROH133_08376 [tctA]; AGROH133_02973 [tctB]/AGROH133_08371 [tctB]; AGROH133_02972 [tctC]/AGROH133_08369 [tctC]
* AGROH133_14696 [mtrA] => dnaA
* glnD -> glnB
* glnB -> ntrB
* ntrB -> ntrC (phosphorylation)
* ntrC => glnA/glnA4/AGROH133_12302 [glnA]
* Nitrogen is linked to ntrB and ntrY (relation type not given)
* ntrY -> ntrX (phosphorylation)
* Succinate/(S)-Malate/L-Aspartate is linked to dctB/AGROH133_11126 [dctB] (relation type not given)
* dctB/AGROH133_11126 [dctB] -> dctD/AGROH133_11125 [dctD] (phosphorylation)
* dctD/AGROH133_11125 [dctD] => AGROH133_11128 [dctA]
* chvG -> chvI (phosphorylation)
* the complex of cheA1/cheA2 + mcpA1 group (mcpA1, mcpA2, icpA, mclA1, mcpA3, mcpG, mcpC, mcpV2, mclA2, mcpA4, mcpA5, mcpA6, mcpA7, mcpB, cheD, AGROH133_10461 [mcp], AGROH133_11226 [mcp], AGROH133_11318 [mcp], AGROH133_12033 [mcp], AGROH133_12358 [mcp], AGROH133_13227 [mcp], AGROH133_14619 [mcp]) + cheW group (cheW, cheW2, cheW3, cheW4) -> cheY1/cheY2/cheY3; cheB1/cheB2/AGROH133_10197 [cheBR] (phosphorylation)
* cheB1/cheB2/AGROH133_10197 [cheBR] -| mcpA1 group (demethylation)
* cheR1/cheR2/AGROH133_10197 [cheBR] -> mcpA1 group (methylation)
* AGROH133_04771 [divJ] -> pleD; divK (phosphorylation)
* divK -> AGROH133_04918 [pleC]/AGROH133_07046 [pleC]
* divK -| AGROH133_05820 [cckA] (indirect effect)
* AGROH133_05820 [cckA] -> AGROH133_08299 [chpT] (phosphorylation)
* AGROH133_08299 [chpT] -| AGROH133_12384 [cpdR] (phosphorylation)
* AGROH133_08299 [chpT] -> ctrA (phosphorylation)
* AGROH133_04918 [pleC]/AGROH133_07046 [pleC] -> pleD (phosphorylation)
* pleD is linked to 3',5'-Cyclic diGMP (relation type not given)
* rpfG ..> rpoN
* actS -> actR (phosphorylation)
* actR => cycM/cy2/AGROH133_12755 [CYC]; fbcF; fbcB; fbcC; fixN; fixO; fixQ; fixP; AGROH133_12894 [cydA]; AGROH133_12904 [cydB]; AGROH133_12913 [cydX]

Genes
* phoR (AGROH133_03683): two component sensor histidine kinase PhoR [K07636; EC 2.7.13.3]
* phoB (AGROH133_03706): Phosphate regulon transcriptional regulatory protein phoB [K07657]
* AGROH133_14695: two component response regulator [K07657]
* AGROH133_03685: phosphate ABC transporter, substrate binding protein [K02040]
* envZ (AGROH133_07703): two component sensor histidine kinase [K07638; EC 2.7.13.3]
* petR (AGROH133_07702): two component response regulator [K07659]
* dop (AGROH133_04907): serine protease DO-like protease [K04771; EC 3.4.21.107]
* htrA (AGROH133_07302): serine protease DO-like precursor [K04771; EC 3.4.21.107]
* AGROH133_11060: HlyD family secretion protein [K07799]
* AGROH133_11062: AcrB/AcrD/AcrF family protein [K07788]
* flaB (AGROH133_03926): Flagellin B protein [K02406]
* flaA (AGROH133_03927): Flagellin A protein [K02406]
* flaD (AGROH133_03970): flagellin protein FlaD [K02406]
* motA (AGROH133_03955): flagellar motor protein MotA [K02556]
* AGROH133_12176: sensor histidine kinase KdpD [K07646; EC 2.7.13.3]
* AGROH133_12175: two component response regulator [K07667]
* AGROH133_12191: potassium-transporting ATPase A chain [K01546]
* AGROH133_12183: putative potassium-transporting ATPase B chain [K01547; EC 7.2.2.6]
* AGROH133_12180: potassium-transporting ATPase C chain [K01548]
* tctE (AGROH133_08363): sensor histidine kinase [K07649; EC 2.7.13.3]
* tctD (AGROH133_08365): two component response regulator [K07774]
* AGROH133_02979: hypothetical protein [K07793]
* AGROH133_08376: hypothetical protein [K07793]
* AGROH133_02973: hypothetical protein [K07794]
* AGROH133_08371: putative tricarboxylic transport membrane protein [K07794]
* AGROH133_02972: hypothetical protein [K07795]
* AGROH133_08369: putative tricarboxylic transport membrane protein [K07795]
* cox15 (AGROH133_05569): putative cytochrome C oxidase assembly transmembrane protein [K02259; EC 1.17.99.9]
* AGROH133_14696: two component response regulator [K07670]
* dnaA (AGROH133_03487): chromosomal replication initiation protein [K02313]
* lpiA (AGROH133_08549): protein regulated by acid pH [K14205; EC 2.3.2.3]
* chvG (AGROH133_02839): two component sensor kinase [K14980; EC 2.7.13.3]
* chvI (AGROH133_02842): two component response regulator [K14981]
* citE (AGROH133_09237): citrate lyase, beta subunit [K01644; EC 4.1.3.34]
* AGROH133_09107: transcriptional regulator, LuxR family [K07782]
* AGROH133_10393: beta-lactamase [K01467; EC 3.5.2.6]
* AGROH133_12246: Fatty acid desaturase [K10255; EC 1.14.19.23, 1.14.19.45]
* ctpA (AGROH133_03288): components of type IV pilus, pilin subunit [K02651]
* AGROH133_11689: fimbriae associated protein [K02651]
* ctpC (AGROH133_03279): components of type IV pilus [K02279]
* ctpD (AGROH133_03277): component of type IV pilus [K02280]
* ctpF (AGROH133_03275): components of type IV pilus [K02282]
* ctpG (AGROH133_03274): component of type IV pilus [K02283; EC 7.4.2.8]
* ctpH (AGROH133_03268): components of type IV pilus [K12510]
* ctpI (AGROH133_03263): components of type IV pilus [K12511]
* AGROH133_06427: hypothetical protein [K27080]
* glnD (AGROH133_03522): protein PII uridylyltransferase [K00990; EC 2.7.7.59]
* glnB (AGROH133_06746): Nitrogen regulatory protein PII [K04751]
* ntrB (AGROH133_05948): nitrogen regulation protein NtrB [K07708; EC 2.7.13.3]
* ntrC (AGROH133_05949): Nitrogen assimilation regulatory protein [K07712]
* glnA (AGROH133_03186): Glutamine synthetase [K01915; EC 6.3.1.2]
* glnA (AGROH133_04046): Glutamine synthetase [K01915; EC 6.3.1.2]
* glnA (AGROH133_06747): Glutamine synthetase [K01915; EC 6.3.1.2]
* glnA4 (AGROH133_07519): Glutamine synthetase [K01915; EC 6.3.1.2]
* glnA (AGROH133_08236): glutamine synthetase II [K01915; EC 6.3.1.2]
* AGROH133_12302: glutamine synthetase III [K01915; EC 6.3.1.2]
* ntrY (AGROH133_05951): nitrogen regulation protein NtrY [K13598; EC 2.7.13.3]
* ntrX (AGROH133_05957): nitrogen assimilation regulatory protein NtrX [K13599]
* fadA (AGROH133_03803): acetyl-CoA C-acyltransferase protein [K00626; EC 2.3.1.9]
* phbA (AGROH133_09211): Acetyl-CoA acetyltransferase [K00626; EC 2.3.1.9]
* AGROH133_10065: 3-ketoacyl-CoA thiolase [K00626; EC 2.3.1.9]
* AGROH133_11611: 3-ketoacyl-CoA thiolase [K00626; EC 2.3.1.9]
* dctB (AGROH133_02968): two component sensor kinase [K10125; EC 2.7.13.3]
* AGROH133_11126: C4-dicarboxylate transport sensor protein [K10125; EC 2.7.13.3]
* dctD (AGROH133_02970): two component response regulator [K10126]
* AGROH133_11125: C4-dicarboxylate transport transcriptional regulatory protein dctD [K10126]
* AGROH133_11128: C4-dicarboxylate transport protein [K11103]
* rpoN (AGROH133_03496): RNA polymerase factor sigma-54 [K03092]
* cheR1 (AGROH133_03874): chemotaxis protein methyltransferase [K00575; EC 2.1.1.80]
* cheR2 (AGROH133_08630): chemotaxis protein methyltransferase CheR [K00575; EC 2.1.1.80]
* AGROH133_10197: signal transduction histidine kinase with CheB and CheR activity [K13924; EC 2.1.1.80, 3.1.1.61]
* mcpA1 (AGROH133_03577): Methyl-accepting chemotaxis protein [K03406]
* mcpA2 (AGROH133_03609): Methyl-accepting chemotaxis protein [K03406]
* icpA (AGROH133_03870): Methyl-accepting chemotaxis protein [K03406]
* mclA1 (AGROH133_03886): Methyl-accepting chemotaxis protein [K03406]
* mcpA3 (AGROH133_04138): methyl-accepting chemotaxis protein A [K03406]
* mcpG (AGROH133_04343): chemotaxis methyl-accepting protein [K03406]
* mcpC (AGROH133_04627): Methyl-accepting chemotaxis protein [K03406]
* mcpV2 (AGROH133_05016): Methyl-accepting chemotaxis protein [K03406]
* mclA2 (AGROH133_07087): Methyl-accepting chemotaxis protein [K03406]
* mcpA4 (AGROH133_07611): Methyl-accepting chemotaxis protein mcpA [K03406]
* mcpA5 (AGROH133_07747): Methyl-accepting chemotaxis protein [K03406]
* mcpA6 (AGROH133_08097): Methyl-accepting chemotaxis protein [K03406]
* mcpA7 (AGROH133_08417): Methyl-accepting chemotaxis protein [K03406]
* mcpB (AGROH133_08632): Methyl-accepting chemotaxis protein [K03406]
* cheD (AGROH133_08817): Methyl-accepting chemotaxis protein [K03406]
* AGROH133_10461: Methyl-accepting chemotaxis serine transducer [K03406]
* AGROH133_11226: chemoreceptor mclA [K03406]
* AGROH133_11318: sensory methylation accepting chemotaxis protein [K03406]
* AGROH133_12033: Methyl-accepting chemotaxis protein [K03406]
* AGROH133_12358: methyl-accepting chemotaxis sensory transducer with Cache sensor [K03406]
* AGROH133_13227: Methyl-accepting chemotaxis protein [K03406]
* AGROH133_14619: Methyl-accepting chemotaxis protein [K03406]
* cheW (AGROH133_07378): Chemotaxis protein cheW [K03408]
* cheW2 (AGROH133_08631): Chemotaxis protein cheW [K03408]
* cheW3 (AGROH133_08636): chemotaxis protein cheW [K03408]
* cheW4 (AGROH133_08816): Chemotaxis protein cheW [K03408]
* cheA1 (AGROH133_03873): chemotaxis protein CheA [K03407; EC 2.7.13.3]
* cheA2 (AGROH133_08637): chemotaxis protein histidine kinase [K03407; EC 2.7.13.3]
* cheY1 (AGROH133_03872): chemotaxis receiver protein [K03413]
* cheY2 (AGROH133_03876): chemotaxis receiver protein [K03413]
* cheY3 (AGROH133_08638): chemotaxis receiver protein [K03413]
* cheB1 (AGROH133_03875): protein-glutamate methylesterase [K03412; EC 3.1.1.61, 3.5.1.44]
* cheB2 (AGROH133_08629): protein-glutamate methylesterase [K03412; EC 3.1.1.61, 3.5.1.44]
* AGROH133_04918: two component sensor kinase [K07716; EC 2.7.13.3]
* AGROH133_07046: two component sensor kinase [K07716; EC 2.7.13.3]
* pleD (AGROH133_05719): Response regulator pleD [K02488; EC 2.7.7.65]
* AGROH133_04771: two component sensor sensor histidine kinase [K11357; EC 2.7.13.3]
* divK (AGROH133_05718): two component response regulator [K11443]
* AGROH133_05820: sensory box histidine kinase/response regulator [K13587; EC 2.7.13.3]
* AGROH133_08299: hypothetical protein [K13588]
* ctrA (AGROH133_08294): cell cycle transcriptional regulator ctrA [K13584]
* AGROH133_12384: chemotaxis response regulator [K13589]
* AGROH133_03341: periplasmic mannitol-binding protein [K11688]
* AGROH133_09152: TRAP dicarboxylate transporter-DctP subunit [K11688]
* AGROH133_10061: putative oxobutyric acid and 3-methyl oxovaleric acid ABC transporter, periplasmic solute-binding component [K11688]
* AGROH133_10629: putative periplasmic C4-dicarboxylate transport protein [K11688]
* AGROH133_10693: TRAP dicarboxylate transporter-DctP subunit [K11688]
* AGROH133_10977: TRAP dicarboxylate transporter-DctP subunit [K11688]
* AGROH133_11006: C4-dicarboxylate-binding periplasmic protein [K11688]
* AGROH133_11344: periplasmic mannitol-binding protein [K11688]
* AGROH133_09133: tripartite ATP-independent periplasmic transporter DctQ [K11689]
* AGROH133_10624: putative C4-dicarboxylate small membrane transport protein [K11689]
* AGROH133_10688: tripartite ATP-independent periplasmic transporter, DctQ component [K11689]
* AGROH133_10979: Tripartite ATP-independent periplasmic transporter, DctQ component [K11689]
* AGROH133_11326: Tripartite ATP-independent periplasmic transporter, DctQ component [K11689]
* AGROH133_09138: TRAP C4-dicarboxylate transport system permease DctM subunit [K11690]
* AGROH133_10612: C4-dicarboxylate large membrane transport protein [K11690]
* AGROH133_10675: C4-dicarboxylate transport system permease large protein [K11690]
* AGROH133_10984: TRAP C4-dicarboxylate transport system permease DctM subunit [K11690]
* AGROH133_11331: TRAP C4-dicarboxylate transport system permease DctM subunit [K11690]
* AGROH133_10044: putative oxobutyric acid and 3-methyl oxovaleric acid ABC transporter, permease component [K21393]
* AGROH133_11008: TRAP C4-dicarboxylate transport system permease DctM subunit [K21393]
* rpfG (AGROH133_08640): Metal dependent phosphohydrolase with a response regulator receiver protein [K13815]
* glsA (AGROH133_06973): glutaminase A [K01425; EC 3.5.1.2]
* actS (AGROH133_02867): two component sensor kinase [K15011; EC 2.7.13.3]
* actR (AGROH133_02865): two component response regulator [K15012]
* fbcF (AGROH133_07789): ubiquinol-cytochrome c reductase iron-sulfur subunit [K00411; EC 7.1.1.8]
* fbcB (AGROH133_07779): ubiquinol-cytochrome c reductase cytochrome b subunit [K00412]
* fbcC (AGROH133_07776): ubiquinol-cytochrome c reductase cytochrome c1 subunit [K00413]
* cycM (AGROH133_02951): cytochrome c [K08738]
* cy2 (AGROH133_06055): Cytochrome c2 [K08738]
* AGROH133_12755: Cytochrome c2 [K08738]
* fixN (AGROH133_06269): cytochrome-c oxidase fixN chain [K00404; EC 7.1.1.9]
* fixO (AGROH133_06267): cytochrome-c oxidase fixO chain [K00405]
* fixQ (AGROH133_06265): cytochrome-c oxidase fixQ chain [K00407]
* fixP (AGROH133_06263): cytochrome-c oxidase fixP chain [K00406]
* AGROH133_12894: cytochrome D ubiquinol oxidase subunit I [K00425; EC 7.1.1.7]
* AGROH133_12904: cytochrome D ubiquinol oxidase subunit II [K00426; EC 7.1.1.7]
* AGROH133_12913: protein YBGT-related protein [K00424; EC 7.1.1.7]
* gumB (AGROH133_05558): polysaccharide export protein [K01991]
* AGROH133_09393: polysaccharide export protein [K01991]
* AGROH133_10212: exopolysaccharide production protein [K01991]
* AGROH133_11058: exopolysaccharide export protein [K01991]
* ptpA (AGROH133_08946): protein tyrosine phosphatase [K25307; EC 3.1.3.48]
* exoP (AGROH133_05562): succinoglycan biosynthesis transport protein [K16692; EC 2.7.10.3]
* AGROH133_11416: protein fecR [K07165]

This pathway is Two-component system - Agrobacterium tumefaciens H13-3.
KEGG pathway agr02020
Class: Environmental Information Processing > Signal transduction

Two-component signal transduction systems enable bacteria to sense, respond, and adapt to changes in their environment or in their intracellular state. Each two-component system consists of a sensor protein-histidine kinase (HK) and a response regulator (RR). In the prototypical two-component pathway, the sensor HK phosphorylates its own conserved His residue in response to a signal(s) in the environment. Subsequently, the phosphoryl group of HK is transferred onto a specific Asp residue on the RR. The activated RR can then effect changes in cellular physiology, often by regulating gene expression. Two-component pathways thus often enable cells to sense and respond to stimuli by inducing changes in transcription.
